A KEGG organism pathway
Organism: Klebsiella huaxiensis (Prokaryotes > Bacteria > Enterobacteria > Klebsiella)
Derived from the reference map by orthology, which does not show that the pathway is active here.

Genes
DA718_02360: peptidylprolyl isomerase

This pathway is Viral life cycle - HIV-1 - Klebsiella huaxiensis.
KEGG pathway klw03250
Class: Genetic Information Processing > Information processing in viruses
